KBase model GCF_000223905.1: Cysteine and methionine metabolism
Organism: Haloarcula hispanica ATCC 33960
14 reactions and 14 genes.
The model file names no subsystems; reactions are grouped by the subsystem or pathway that their identifiers have in BiGG, VMH, KEGG or MetaCyc, so a group may be only a fragment of its pathway.

- Acetyl-CoA + L-Serine => CoA + O-Acetyl-L-serine in the cytosol. acetyl-CoA:L-serine O-acetyltransferase (EC 2.3.1.30), encoded by epsC and cysE.
- H2S + O-Acetyl-L-serine => Acetate + L-Cysteine in the cytosol. O3-acetyl-L-serine:hydrogen-sulfide 2-amino-2-carboxyethyltransferase (EC 2.5.1.47, 2.5.1.65), encoded by HAH_RS08890 and cysK.
- H2O + L-Cysteine => NH3 + Pyruvate + H+ + H2S in the cytosol. L-Cysteine hydrogen-sulfide-lyase (deaminating; pyruvate-forming) (EC 4.1.99.1, 4.4.1.1, 4.4.1.28), encoded by HAH_RS13845.
- H2S + O-Succinyl-L-homoserine => Succinate + Homocysteine in the cytosol. O4-succinyl-L-homoserine:hydrogen sulfide S-(3-amino-3-carboxypropyl)transferase (EC 2.5.1.-, 2.5.1.48), encoded by HAH_RS00025 and HAH_RS01530.
- Homocysteine + 5-Methyltetrahydropteroyltri-L-glutamate <=> L-Methionine + Tetrahydropteroyltri-L-glutamate in the cytosol. 5-Methyltetrahydropteroyltri-L-glutamate:L-homocysteine S-methyltransferase (EC 2.1.1.14), encoded by HAH_RS04855 and HAH_RS04850.
- H2O + ATP + L-Methionine => Phosphate + PPi + S-Adenosyl-L-methionine + H+ in the cytosol. ATP:L-methionine S-adenosyltransferase (EC 2.5.1.6), encoded by HAH_RS08875.
- S-Adenosyl-L-methionine + H+ => CO2 + S-Adenosylmethioninamine in the cytosol. S-adenosyl-L-methionine carboxy-lyase [(5-deoxy-5-adenosyl)(3-aminopropyl)methylsulfonium-forming] (EC 4.1.1.50), no gene assigned.
- Putrescine + S-Adenosylmethioninamine => H+ + 5-Methylthioadenosine + Spermidine in the cytosol. S-Adenosylmethioninamine:putrescine 3-aminopropyltransferase (EC 2.5.1.16), encoded by HAH_RS16135.
- H2O + L-Methionine + trdox <=> L-Methionine S-oxide + trdrd in the cytosol. L-methionine:oxidized-thioredoxin S-oxidoreductase (EC 1.8.4.13, 1.8.4.14), encoded by msrA and msrA.
- H2S2O3 + O-Acetyl-L-homoserine + trdrd => Acetate + H+ + Sulfite + Homocysteine + trdox in the cytosol. O-acetyl-L-homoserine acetate-lyase (L-homocysteine forming), encoded by HAH_RS00025 and HAH_RS01530.
- H2O + S-Adenosyl-homocysteine <=> Homocysteine + Adenosine in the cytosol. S-Adenosyl-L-homocysteine hydrolase (EC 3.3.1.1), encoded by HAH_RS00565.
- Homocysteine + 5-Methyltetrahydrofolate => L-Methionine + Tetrahydrofolate in the cytosol. 5-Methyltetrahydrofolate:L-homocysteine S-methyltransferase (EC 2.1.1.13), no gene assigned.
- H2S + O-Acetyl-L-homoserine => Acetate + Homocysteine in the cytosol. O-acetyl-L-homoserine:hydrogen sulfide S-(3-amino-3-carboxypropyl)transferase (EC 2.5.1.49, 4.2.99.10), encoded by HAH_RS00025 and HAH_RS01530.
- Acetyl-CoA + L-Homoserine => CoA + O-Acetyl-L-homoserine in the cytosol. Acetyl-CoA:L-homoserine O-acetyltransferase (EC 2.3.1.31), encoded by metX.